A KEGG organism pathway
Organism: Bacillus haimaensis (Prokaryotes > Bacteria > Bacilli > Bacillus)
Genes are placed on KEGG's reference pathway by orthology. The organism may not use every step.
Only part of this genome's gene assignments is listed here.

## Reactions
* (S)-Methylmalonyl-CoA <=> (R)-Methylmalonyl-CoA. (R)-Methylmalonyl-CoA <=> (S)-Methylmalonyl-CoA (R02765, EC 5.1.99.1). Catalysed by methylmalonyl-CoA/ethylmalonyl-CoA epimerase: mce (ABN702_05610).
* Oxaloacetate + Propanoyl-CoA <=> 2-Methylcitrate. 2-Methylcitrate + CoA <=> Propanoyl-CoA + Oxaloacetate + H2O (R00931, EC 2.3.3.5). Catalysed by 2-methylcitrate synthase: citZ (ABN702_03065).
* (Z)-But-2-ene-1,2,3-tricarboxylate <=> (2S,3R)-3-Hydroxybutane-1,2,3-tricarboxylate. (2S,3R)-3-Hydroxybutane-1,2,3-tricarboxylate <=> (Z)-But-2-ene-1,2,3-tricarboxylate + H2O (R04425, EC 4.2.1.99). Catalysed by aconitate hydratase A / 2-methylisocitrate dehydratase: acnA (ABN702_09425).
* (2S,3R)-3-Hydroxybutane-1,2,3-tricarboxylate <=> Succinate. (2S,3R)-3-Hydroxybutane-1,2,3-tricarboxylate <=> Pyruvate + Succinate (R00409, EC 4.1.3.30). Catalysed by isocitrate/methylisocitrate lyase: aceA (ABN702_13730).
* Propanoyl phosphate <=> Propanoyl-CoA. Propanoyl-CoA + Orthophosphate <=> Propanoyl phosphate + CoA (R00921, EC 2.3.1.8). Catalysed by phosphate acetyltransferase: pta (ABN702_21250).
* Acetyl-CoA => Malonyl-CoA. ATP + Acetyl-CoA + HCO3- <=> ADP + Orthophosphate + Malonyl-CoA (R00742, EC 6.4.1.2). Catalysed by acetyl-CoA carboxylase carboxyl transferase subunit beta: accD (ABN702_03025).
* Succinate <=> Succinyl-CoA. ATP + Succinate + CoA <=> ADP + Orthophosphate + Succinyl-CoA (R00405, EC 6.2.1.5). Catalysed by succinyl-CoA synthetase alpha subunit: sucD (ABN702_10235); succinyl-CoA synthetase beta subunit: sucC (ABN702_10240).
* 2-Hydroxybutanoic acid <=> 2-Oxobutanoate. 2-Hydroxybutanoic acid + NAD+ <=> 2-Oxobutanoate + NADH + H+ (R01000, EC 1.1.1.27). Catalysed by L-lactate dehydrogenase: ABN702_04670.
* Glycerone phosphate => Methylglyoxal. Glycerone phosphate <=> Methylglyoxal + Orthophosphate (R01016, EC 4.2.3.3). Catalysed by methylglyoxal synthase: mgsA (ABN702_07125).

This pathway is Propanoate metabolism - Bacillus haimaensis.
KEGG pathway bham00640
Class: Metabolism > Carbohydrate metabolism
